A KEGG organism pathway
Organism: Selenomonas sp. oral taxon 920 (Prokaryotes > Bacteria > other Bacillota > Selenomonas)
Genes are placed on KEGG's reference pathway by orthology. The organism may not use every step.

## Genes
  BCS37_08105: cysteine desulfurase NifS [K04487; EC 2.8.1.7]
  BCS37_05715: tRNA 2-thiouridine(34) synthase MnmA [K00566; EC 2.8.1.13]
  BCS37_01630: cyclic pyranopterin phosphate synthase MoaA [K03639; EC 4.1.99.22]
  BCS37_01615: molybdenum cofactor biosynthesis protein C [K03637; EC 4.6.1.17]
  BCS37_01635: molybdenum cofactor biosynthesis protein [K03831; EC 2.7.7.75]

Name of this pathway: Sulfur relay system - Selenomonas sp. oral taxon 920
KEGG pathway selt04122
Class: Genetic Information Processing > Folding, sorting and degradation
